Fatty Acid Metabolism in Candidatus Protochlamydia naegleriophila KNic
Subsystem of EMBL GEMs Candidatus Protochlamydia naegleriophila KNic, a genome-scale metabolic model of Candidatus Protochlamydia naegleriophila KNic. It holds 10 reactions and 1 gene.
The model file names no subsystems; reactions are grouped by the subsystem or pathway that their identifiers have in BiGG, VMH, KEGG or MetaCyc, so a group may be only a fragment of its pathway.

1. Palmitoyl CoA desaturase  n C160CoA   n C161CoA (DESAT16), EC 1.14.19.1
   H+ + NADPH + O2 + Palmitoyl-CoA (n-C16:0CoA) -> 2 H2O + Hexadecenoyl-CoA (n-C16:1CoA) + NADP+  (cytosol)
   Genes: WP_079992938.1

2. Stearoyl CoA desaturase  n C180CoA   n C181CoA (DESAT18), EC 1.14.19.1
   H+ + NADPH + O2 + Stearoyl-CoA (n-C18:0CoA) -> 2 H2O + NADP+ + Octadecenoyl-CoA (n-C18:1CoA)  (cytosol)
   Genes: WP_079992938.1

3. Fatty acid oxidation (tetradecanoate) (FAO1)
   ATP + 7 CoA + 6 FAD + 6 H2O + 6 NAD+ + Tetradecanoate (n-C14:0) -> 7 Acetyl-CoA + AMP + 6 FADH2 + 6 H+ + 6 NADH + Diphosphate  (cytosol)

4. FAO10
   ATP + 9 CoA + 7 FAD + 8 H2O + 8 NAD+ + Octadecenoate (n-C18:1) -> 9 Acetyl-CoA + AMP + 7 FADH2 + 8 H+ + 8 NADH + Diphosphate  (cytosol)

5. FAO11
   ATP + 8 CoA + 6 FAD + 7 H2O + Hexadecenoate (n-C16:1) + 7 NAD+ -> 8 Acetyl-CoA + AMP + 6 FADH2 + 7 H+ + 7 NADH + Diphosphate  (cytosol)

6. Fatty acid synthase  n C100 (FAS100), EC 2.3.1.85
   3 H+ + Malonyl-CoA + 2 NADPH + Octanoate (n-C8:0) -> CO2 + CoA + Decanoate (n-C10:0) + H2O + 2 NADP+  (cytosol)

7. PLIPA1E160, EC 3.1.1.32
   H2O + Phosphatidylethanolamine (dihexadecanoyl, n-C16:0) -> 2-Acyl-sn-glycero-3-phosphoethanolamine (n-C16:0) + H+ + Hexadecanoate (n-C16:0)  (cytosol)

8. Fatty acid oxidation (n-C16:0) (FAO2)
   ATP + 8 CoA + 7 FAD + 7 H2O + Hexadecanoate (n-C16:0) + 7 NAD+ -> 8 Acetyl-CoA + AMP + 7 FADH2 + 7 H+ + 7 NADH + Diphosphate  (cytosol)

9. PLIPA1E180, EC 3.1.1.32
   H2O + Phosphatidylethanolamine (dioctadecanoyl, n-C18:0) -> 2-Acyl-sn-glycero-3-phosphoethanolamine (n-C18:0) + H+ + Octadecanoate (n-C18:0)  (cytosol)

10. Fatty acid oxidation (octadecanoate) (FAO3)
   ATP + 9 CoA + 8 FAD + 8 H2O + 8 NAD+ + Octadecanoate (n-C18:0) -> 9 Acetyl-CoA + AMP + 8 FADH2 + 8 H+ + 8 NADH + Diphosphate  (cytosol)